Organism: Geomesophilobacter sediminis. Proteins placed by automatic annotation (unreviewed entries).

Sub-pathway: AMP from ADP
Step 1 of 1: adenylate kinase (EC 2.7.4.3). Genes: adk (JFN93_14020, A0A8J7J4K5)
  AMP + ATP = 2 ADP [RHEA:12973]

Sub-pathway: AMP from adenine
Step 1 of 1: adenine phosphoribosyltransferase (EC 2.4.2.7). Genes: apt (JFN93_18960, A0A8J7M185)
  AMP + diphosphate = 5-phospho-alpha-D-ribose 1-diphosphate + adenine [RHEA:16609]

Pathway: AMP biosynthesis via salvage pathway (purine metabolism) in Geomesophilobacter sediminis.
